Organism: Muricoccus nepalensis. Proteins placed by automatic annotation (unreviewed entries).

Sub-pathway: phosphatidylglycerol from CDP-diacylglycerol
Step 2 of 2: phosphatidylglycerophosphatase (EC 3.1.3.27). Genes: EAH89_01195 (A0A502GIM7)
  a 1,2-diacyl-sn-glycero-3-phospho-(1'-sn-glycero-3'-phosphate) + H2O = a 1,2-diacyl-sn-glycero-3-phospho-(1'-sn-glycerol) + phosphate [RHEA:33751]

Pathway: phosphatidylglycerol biosynthesis (phospholipid metabolism) in Muricoccus nepalensis.
